GMP biosynthesis in Nitrosopumilus cobalaminigenes

Class: Purine metabolism. Proteins placed by automatic annotation (unreviewed entries).

Sub-pathway: GMP from XMP (L-Gln route)
Step 1 of 1: GMP synthase (glutamine-hydrolyzing) (EC 6.3.5.2). Genes: guaA (C5F47_08245, A0A7D5M016)
  XMP + L-glutamine + ATP + H2O = GMP + L-glutamate + AMP + diphosphate + 2 H(+) [RHEA:11680]
